Organism: Tarenaya hassleriana
Source: SpiderflowerCyc enzyme list, placed on PMN pathways by enzyme name (computationally predicted pathway/genome database)

Reaction steps:
1. 5-amino-1-(5-phospho-β-D-ribosyl)imidazole + CO2 <=> 2 H+ + 5-amino-1-(5-phospho-D-ribosyl)imidazole-4-carboxylate (EC 4.1.1.21)
   enzyme: phosphoribosylaminoimidazole carboxylase, encoded by LOC104799866, LOC104808027
2. ATP + 5-amino-1-(5-phospho-D-ribosyl)imidazole-4-carboxylate + L-aspartate => H+ + ADP + phosphate + 5'-phosphoribosyl-4-(N-succinocarboxamide)-5-aminoimidazole (EC 6.3.2.6)
   enzyme: phosphoribosylaminoimidazole-succinocarboxamide synthase, encoded by LOC104816870
3. 5'-phosphoribosyl-4-(N-succinocarboxamide)-5-aminoimidazole => fumarate + 5-amino-1-(5-phospho-D-ribosyl)imidazole-4-carboxamide (EC 4.3.2.2)
   enzyme: 5'-phosphoribosyl-4-(N-succinocarboxamide)-5-aminoimidazole lyase, encoded by LOC104806141
4. an N10-formyltetrahydrofolate + 5-amino-1-(5-phospho-D-ribosyl)imidazole-4-carboxamide => a tetrahydrofolate + 5-formamido-1-(5-phospho-D-ribosyl)-imidazole-4-carboxamide (EC 2.1.2.3)
   enzyme: AICAR transformylase, encoded by LOC104814352, LOC104798558
5. 5-formamido-1-(5-phospho-D-ribosyl)-imidazole-4-carboxamide => IMP + H2O (EC 3.5.4.10)
   enzyme: IMP cyclohydrolase, encoded by LOC104814352, LOC104798558

Genes (6): LOC104799866, LOC104808027, LOC104816870, LOC104806141, LOC104814352, LOC104798558

The pathway described above is: inosine-5'-phosphate biosynthesis II

Identifier: PWY-6124
Synonyms: IMP biosynthesis II
Pathway class: Inosine-5'-phosphate Biosynthesis
Part of: superpathway of purine nucleotides de novo biosynthesis I
Linked pathways: 5-amino-1-(5-phospho-β-D-ribosyl)imidazole -> 5-Aminoimidazole Ribonucleotide Biosynthesis
Evidence in the reference record: computational

Summary (from the reference record of this pathway):
Summary from MetaCyc: De novo biosynthesis of purines starts with the synthesis of IMP, which can be converted to all other purines. In the bacterium Escherichia coli IMP is synthesized from 5-amino-1-(5-phospho-β-D-ribosyl)imidazole in 6 steps (see inosine-5'-phosphate biosynthesis I). In eukaryotes the pathway consists of only 5 steps. The difference is in the first two steps, which are replaced in eukaryotes with a single reaction. The first 3 steps of this pathway are catalyzed in the yeast Saccharomyces cerevisiae by individual enzymes, while the last two steps are catalyzed by a single multifunctional enzyme|. Saccharomyces cerevisiae possesses two isozymes of the multifunctional enzyme, encoded by the ADE16 and ADE17 genes. While these isozymes are indistinguishable with respect to activity, cellular location and subunit structure, they do differ in expression levels, and Ade17 is the major isozyme, accounting for approximately 90% activity[PMID 10877846, 9143321].
